# GSMUA_Achr5G19610_001 targets (part 1 of 4)

Organism: Musa acuminata
Source: PlantRegMap
Method: promoter scan with the factor's binding motif, no further support

Genes with the motif in their promoter (4915):
GSMUA_Achr10G00020_001, GSMUA_Achr10G00070_001, GSMUA_Achr10G00110_001, GSMUA_Achr10G00240_001, GSMUA_Achr10G00260_001, GSMUA_Achr10G00270_001, GSMUA_Achr10G00300_001, GSMUA_Achr10G00420_001, GSMUA_Achr10G00480_001, GSMUA_Achr10G00520_001, GSMUA_Achr10G00600_001, GSMUA_Achr10G00670_001, GSMUA_Achr10G00690_001, GSMUA_Achr10G00700_001, GSMUA_Achr10G00760_001, GSMUA_Achr10G00770_001, GSMUA_Achr10G00780_001, GSMUA_Achr10G00890_001, GSMUA_Achr10G00950_001, GSMUA_Achr10G00960_001, GSMUA_Achr10G00980_001, GSMUA_Achr10G00990_001, GSMUA_Achr10G01020_001, GSMUA_Achr10G01110_001, GSMUA_Achr10G01270_001,
GSMUA_Achr10G01330_001, GSMUA_Achr10G01390_001, GSMUA_Achr10G01530_001, GSMUA_Achr10G01920_001, GSMUA_Achr10G01970_001, GSMUA_Achr10G02030_001, GSMUA_Achr10G02140_001, GSMUA_Achr10G02420_001, GSMUA_Achr10G02460_001, GSMUA_Achr10G02490_001, GSMUA_Achr10G02590_001, GSMUA_Achr10G02650_001, GSMUA_Achr10G02780_001, GSMUA_Achr10G02910_001, GSMUA_Achr10G03040_001, GSMUA_Achr10G03070_001, GSMUA_Achr10G03080_001, GSMUA_Achr10G03090_001, GSMUA_Achr10G03170_001, GSMUA_Achr10G03230_001, GSMUA_Achr10G03240_001, GSMUA_Achr10G03340_001, GSMUA_Achr10G03400_001, GSMUA_Achr10G03540_001, GSMUA_Achr10G03610_001,
GSMUA_Achr10G03630_001, GSMUA_Achr10G03680_001, GSMUA_Achr10G03930_001, GSMUA_Achr10G03960_001, GSMUA_Achr10G03980_001, GSMUA_Achr10G04050_001, GSMUA_Achr10G04370_001, GSMUA_Achr10G04390_001, GSMUA_Achr10G04430_001, GSMUA_Achr10G04600_001, GSMUA_Achr10G04620_001, GSMUA_Achr10G04770_001, GSMUA_Achr10G04860_001, GSMUA_Achr10G04930_001, GSMUA_Achr10G04950_001, GSMUA_Achr10G04980_001, GSMUA_Achr10G05170_001, GSMUA_Achr10G05172_001, GSMUA_Achr10G05330_001, GSMUA_Achr10G05340_001, GSMUA_Achr10G05400_001, GSMUA_Achr10G05410_001, GSMUA_Achr10G05480_001, GSMUA_Achr10G05490_001, GSMUA_Achr10G05520_001,
GSMUA_Achr10G05530_001, GSMUA_Achr10G05630_001, GSMUA_Achr10G05650_001, GSMUA_Achr10G05760_001, GSMUA_Achr10G05900_001, GSMUA_Achr10G05920_001, GSMUA_Achr10G05930_001, GSMUA_Achr10G06090_001, GSMUA_Achr10G06100_001, GSMUA_Achr10G06120_001, GSMUA_Achr10G06200_001, GSMUA_Achr10G06240_001, GSMUA_Achr10G06250_001, GSMUA_Achr10G06300_001, GSMUA_Achr10G06310_001, GSMUA_Achr10G06370_001, GSMUA_Achr10G06540_001, GSMUA_Achr10G06630_001, GSMUA_Achr10G06660_001, GSMUA_Achr10G06670_001, GSMUA_Achr10G06780_001, GSMUA_Achr10G06900_001, GSMUA_Achr10G06920_001, GSMUA_Achr10G06980_001, GSMUA_Achr10G06990_001,
GSMUA_Achr10G07180_001, GSMUA_Achr10G07220_001, GSMUA_Achr10G07240_001, GSMUA_Achr10G07330_001, GSMUA_Achr10G07350_001, GSMUA_Achr10G07440_001, GSMUA_Achr10G07490_001, GSMUA_Achr10G07590_001, GSMUA_Achr10G07610_001, GSMUA_Achr10G07670_001, GSMUA_Achr10G07760_001, GSMUA_Achr10G07770_001, GSMUA_Achr10G07800_001, GSMUA_Achr10G07910_001, GSMUA_Achr10G08030_001, GSMUA_Achr10G08160_001, GSMUA_Achr10G08210_001, GSMUA_Achr10G08300_001, GSMUA_Achr10G08330_001, GSMUA_Achr10G08340_001, GSMUA_Achr10G08370_001, GSMUA_Achr10G08410_001, GSMUA_Achr10G08440_001, GSMUA_Achr10G08560_001, GSMUA_Achr10G08820_001,
GSMUA_Achr10G08890_001, GSMUA_Achr10G08950_001, GSMUA_Achr10G09010_001, GSMUA_Achr10G09050_001, GSMUA_Achr10G09080_001, GSMUA_Achr10G09160_001, GSMUA_Achr10G09170_001, GSMUA_Achr10G09240_001, GSMUA_Achr10G09290_001, GSMUA_Achr10G09330_001, GSMUA_Achr10G09400_001, GSMUA_Achr10G09420_001, GSMUA_Achr10G09440_001, GSMUA_Achr10G09460_001, GSMUA_Achr10G09470_001, GSMUA_Achr10G09480_001, GSMUA_Achr10G09490_001, GSMUA_Achr10G09560_001, GSMUA_Achr10G09570_001, GSMUA_Achr10G09600_001, GSMUA_Achr10G09700_001, GSMUA_Achr10G09750_001, GSMUA_Achr10G09870_001, GSMUA_Achr10G09950_001, GSMUA_Achr10G10010_001,
GSMUA_Achr10G10132_001, GSMUA_Achr10G10180_001, GSMUA_Achr10G10200_001, GSMUA_Achr10G10260_001, GSMUA_Achr10G10360_001, GSMUA_Achr10G10390_001, GSMUA_Achr10G10450_001, GSMUA_Achr10G10680_001, GSMUA_Achr10G10770_001, GSMUA_Achr10G11000_001, GSMUA_Achr10G11060_001, GSMUA_Achr10G11080_001, GSMUA_Achr10G11160_001, GSMUA_Achr10G11170_001, GSMUA_Achr10G11270_001, GSMUA_Achr10G11370_001, GSMUA_Achr10G11380_001, GSMUA_Achr10G11540_001, GSMUA_Achr10G11550_001, GSMUA_Achr10G11560_001, GSMUA_Achr10G11770_001, GSMUA_Achr10G11830_001, GSMUA_Achr10G11860_001, GSMUA_Achr10G11930_001, GSMUA_Achr10G11990_001,
GSMUA_Achr10G12080_001, GSMUA_Achr10G12110_001, GSMUA_Achr10G12260_001, GSMUA_Achr10G12460_001, GSMUA_Achr10G12470_001, GSMUA_Achr10G12590_001, GSMUA_Achr10G12690_001, GSMUA_Achr10G12700_001, GSMUA_Achr10G12770_001, GSMUA_Achr10G12890_001, GSMUA_Achr10G12940_001, GSMUA_Achr10G12970_001, GSMUA_Achr10G12990_001, GSMUA_Achr10G13010_001, GSMUA_Achr10G13090_001, GSMUA_Achr10G13100_001, GSMUA_Achr10G13250_001, GSMUA_Achr10G13280_001, GSMUA_Achr10G13320_001, GSMUA_Achr10G13340_001, GSMUA_Achr10G13572_001, GSMUA_Achr10G13580_001, GSMUA_Achr10G13600_001, GSMUA_Achr10G13640_001, GSMUA_Achr10G13670_001,
GSMUA_Achr10G13720_001, GSMUA_Achr10G13730_001, GSMUA_Achr10G13820_001, GSMUA_Achr10G13830_001, GSMUA_Achr10G13890_001, GSMUA_Achr10G13930_001, GSMUA_Achr10G14020_001, GSMUA_Achr10G14030_001, GSMUA_Achr10G14120_001, GSMUA_Achr10G14180_001, GSMUA_Achr10G14300_001, GSMUA_Achr10G14420_001, GSMUA_Achr10G14460_001, GSMUA_Achr10G14540_001, GSMUA_Achr10G14570_001, GSMUA_Achr10G14600_001, GSMUA_Achr10G14670_001, GSMUA_Achr10G14680_001, GSMUA_Achr10G14720_001, GSMUA_Achr10G14940_001, GSMUA_Achr10G14980_001, GSMUA_Achr10G15110_001, GSMUA_Achr10G15222_001, GSMUA_Achr10G15260_001, GSMUA_Achr10G15310_001,
GSMUA_Achr10G15390_001, GSMUA_Achr10G15560_001, GSMUA_Achr10G15570_001, GSMUA_Achr10G15590_001, GSMUA_Achr10G15760_001, GSMUA_Achr10G15790_001, GSMUA_Achr10G15930_001, GSMUA_Achr10G15940_001, GSMUA_Achr10G16020_001, GSMUA_Achr10G16030_001, GSMUA_Achr10G16060_001, GSMUA_Achr10G16110_001, GSMUA_Achr10G16180_001, GSMUA_Achr10G16240_001, GSMUA_Achr10G16250_001, GSMUA_Achr10G16530_001, GSMUA_Achr10G16670_001, GSMUA_Achr10G16730_001, GSMUA_Achr10G16850_001, GSMUA_Achr10G16860_001, GSMUA_Achr10G16920_001, GSMUA_Achr10G17120_001, GSMUA_Achr10G17160_001, GSMUA_Achr10G17200_001, GSMUA_Achr10G17250_001,
GSMUA_Achr10G17260_001, GSMUA_Achr10G17360_001, GSMUA_Achr10G17380_001, GSMUA_Achr10G17390_001, GSMUA_Achr10G17400_001, GSMUA_Achr10G17550_001, GSMUA_Achr10G17560_001, GSMUA_Achr10G17720_001, GSMUA_Achr10G17830_001, GSMUA_Achr10G17890_001, GSMUA_Achr10G18010_001, GSMUA_Achr10G18070_001, GSMUA_Achr10G18150_001, GSMUA_Achr10G18240_001, GSMUA_Achr10G18370_001, GSMUA_Achr10G18380_001, GSMUA_Achr10G18440_001, GSMUA_Achr10G18450_001, GSMUA_Achr10G18470_001, GSMUA_Achr10G18480_001, GSMUA_Achr10G18510_001, GSMUA_Achr10G18730_001, GSMUA_Achr10G18850_001, GSMUA_Achr10G18870_001, GSMUA_Achr10G18970_001,
GSMUA_Achr10G19110_001, GSMUA_Achr10G19170_001, GSMUA_Achr10G19180_001, GSMUA_Achr10G19190_001, GSMUA_Achr10G19310_001, GSMUA_Achr10G19430_001, GSMUA_Achr10G19570_001, GSMUA_Achr10G19590_001, GSMUA_Achr10G19640_001, GSMUA_Achr10G19790_001, GSMUA_Achr10G19850_001, GSMUA_Achr10G19870_001, GSMUA_Achr10G20030_001, GSMUA_Achr10G20070_001, GSMUA_Achr10G20150_001, GSMUA_Achr10G20270_001, GSMUA_Achr10G20310_001, GSMUA_Achr10G20320_001, GSMUA_Achr10G20460_001, GSMUA_Achr10G20480_001, GSMUA_Achr10G20670_001, GSMUA_Achr10G20810_001, GSMUA_Achr10G20820_001, GSMUA_Achr10G20840_001, GSMUA_Achr10G21170_001,
GSMUA_Achr10G21220_001, GSMUA_Achr10G21240_001, GSMUA_Achr10G21250_001, GSMUA_Achr10G21280_001, GSMUA_Achr10G21300_001, GSMUA_Achr10G21320_001, GSMUA_Achr10G21380_001, GSMUA_Achr10G21440_001, GSMUA_Achr10G21450_001, GSMUA_Achr10G21470_001, GSMUA_Achr10G21490_001, GSMUA_Achr10G21570_001, GSMUA_Achr10G21600_001, GSMUA_Achr10G21970_001, GSMUA_Achr10G22010_001, GSMUA_Achr10G22020_001, GSMUA_Achr10G22030_001, GSMUA_Achr10G22040_001, GSMUA_Achr10G22060_001, GSMUA_Achr10G22090_001, GSMUA_Achr10G22160_001, GSMUA_Achr10G22170_001, GSMUA_Achr10G22230_001, GSMUA_Achr10G22310_001, GSMUA_Achr10G22340_001,
GSMUA_Achr10G22400_001, GSMUA_Achr10G22660_001, GSMUA_Achr10G22800_001, GSMUA_Achr10G23040_001, GSMUA_Achr10G23050_001, GSMUA_Achr10G23120_001, GSMUA_Achr10G23180_001, GSMUA_Achr10G23200_001, GSMUA_Achr10G23370_001, GSMUA_Achr10G23390_001, GSMUA_Achr10G23710_001, GSMUA_Achr10G23760_001, GSMUA_Achr10G23780_001, GSMUA_Achr10G23850_001, GSMUA_Achr10G23860_001, GSMUA_Achr10G23890_001, GSMUA_Achr10G24020_001, GSMUA_Achr10G24060_001, GSMUA_Achr10G24120_001, GSMUA_Achr10G24130_001, GSMUA_Achr10G24190_001, GSMUA_Achr10G24220_001, GSMUA_Achr10G24320_001, GSMUA_Achr10G24380_001, GSMUA_Achr10G24410_001,
GSMUA_Achr10G24440_001, GSMUA_Achr10G24540_001, GSMUA_Achr10G24620_001, GSMUA_Achr10G24640_001, GSMUA_Achr10G24680_001, GSMUA_Achr10G24730_001, GSMUA_Achr10G25060_001, GSMUA_Achr10G25070_001, GSMUA_Achr10G25110_001, GSMUA_Achr10G25130_001, GSMUA_Achr10G25160_001, GSMUA_Achr10G25190_001, GSMUA_Achr10G25200_001, GSMUA_Achr10G25230_001, GSMUA_Achr10G25240_001, GSMUA_Achr10G25310_001, GSMUA_Achr10G25470_001, GSMUA_Achr10G25480_001, GSMUA_Achr10G25540_001, GSMUA_Achr10G25560_001, GSMUA_Achr10G25570_001, GSMUA_Achr10G25860_001, GSMUA_Achr10G25980_001, GSMUA_Achr10G26100_001, GSMUA_Achr10G26130_001,
GSMUA_Achr10G26140_001, GSMUA_Achr10G26170_001, GSMUA_Achr10G26230_001, GSMUA_Achr10G26350_001, GSMUA_Achr10G26410_001, GSMUA_Achr10G26460_001, GSMUA_Achr10G26470_001, GSMUA_Achr10G26480_001, GSMUA_Achr10G26500_001, GSMUA_Achr10G26700_001, GSMUA_Achr10G26740_001, GSMUA_Achr10G26800_001, GSMUA_Achr10G26820_001, GSMUA_Achr10G26840_001, GSMUA_Achr10G27110_001, GSMUA_Achr10G27140_001, GSMUA_Achr10G27280_001, GSMUA_Achr10G27480_001, GSMUA_Achr10G27560_001, GSMUA_Achr10G27650_001, GSMUA_Achr10G27730_001, GSMUA_Achr10G27770_001, GSMUA_Achr10G27810_001, GSMUA_Achr10G27880_001, GSMUA_Achr10G27900_001,
GSMUA_Achr10G27920_001, GSMUA_Achr10G27950_001, GSMUA_Achr10G28020_001, GSMUA_Achr10G28040_001, GSMUA_Achr10G28260_001, GSMUA_Achr10G28370_001, GSMUA_Achr10G28400_001, GSMUA_Achr10G28410_001, GSMUA_Achr10G28540_001, GSMUA_Achr10G28650_001, GSMUA_Achr10G28690_001, GSMUA_Achr10G28800_001, GSMUA_Achr10G28830_001, GSMUA_Achr10G28910_001, GSMUA_Achr10G28940_001, GSMUA_Achr10G28950_001, GSMUA_Achr10G29020_001, GSMUA_Achr10G29400_001, GSMUA_Achr10G29410_001, GSMUA_Achr10G29610_001, GSMUA_Achr10G29620_001, GSMUA_Achr10G29650_001, GSMUA_Achr10G29730_001, GSMUA_Achr10G29830_001, GSMUA_Achr10G30010_001,
GSMUA_Achr10G30050_001, GSMUA_Achr10G30070_001, GSMUA_Achr10G30170_001, GSMUA_Achr10G30200_001, GSMUA_Achr10G30320_001, GSMUA_Achr10G30330_001, GSMUA_Achr10G30360_001, GSMUA_Achr10G30400_001, GSMUA_Achr10G30410_001, GSMUA_Achr10G30420_001, GSMUA_Achr10G30450_001, GSMUA_Achr10G30470_001, GSMUA_Achr10G30510_001, GSMUA_Achr10G30670_001, GSMUA_Achr10G30690_001, GSMUA_Achr10G30790_001, GSMUA_Achr10G30840_001, GSMUA_Achr10G30900_001, GSMUA_Achr10G30910_001, GSMUA_Achr10G30950_001, GSMUA_Achr10G30990_001, GSMUA_Achr10G31210_001, GSMUA_Achr10G31350_001, GSMUA_Achr10G31400_001, GSMUA_Achr10G31490_001,
GSMUA_Achr10G31500_001, GSMUA_Achr11G00080_001, GSMUA_Achr11G00100_001, GSMUA_Achr11G00150_001, GSMUA_Achr11G00210_001, GSMUA_Achr11G00260_001, GSMUA_Achr11G00360_001, GSMUA_Achr11G00390_001, GSMUA_Achr11G00400_001, GSMUA_Achr11G00440_001, GSMUA_Achr11G00480_001, GSMUA_Achr11G00540_001, GSMUA_Achr11G00570_001, GSMUA_Achr11G00660_001, GSMUA_Achr11G00830_001, GSMUA_Achr11G00840_001, GSMUA_Achr11G00890_001, GSMUA_Achr11G00980_001, GSMUA_Achr11G01000_001, GSMUA_Achr11G01020_001, GSMUA_Achr11G01130_001, GSMUA_Achr11G01140_001, GSMUA_Achr11G01150_001, GSMUA_Achr11G01190_001, GSMUA_Achr11G01260_001,
GSMUA_Achr11G01340_001, GSMUA_Achr11G01410_001, GSMUA_Achr11G01420_001, GSMUA_Achr11G01440_001, GSMUA_Achr11G01590_001, GSMUA_Achr11G01710_001, GSMUA_Achr11G01760_001, GSMUA_Achr11G01770_001, GSMUA_Achr11G01840_001, GSMUA_Achr11G02080_001, GSMUA_Achr11G02170_001, GSMUA_Achr11G02250_001, GSMUA_Achr11G02260_001, GSMUA_Achr11G02310_001, GSMUA_Achr11G02420_001, GSMUA_Achr11G02590_001, GSMUA_Achr11G02670_001, GSMUA_Achr11G02720_001, GSMUA_Achr11G02760_001, GSMUA_Achr11G03000_001, GSMUA_Achr11G03020_001, GSMUA_Achr11G03060_001, GSMUA_Achr11G03130_001, GSMUA_Achr11G03220_001, GSMUA_Achr11G03240_001,
GSMUA_Achr11G03280_001, GSMUA_Achr11G03290_001, GSMUA_Achr11G03320_001, GSMUA_Achr11G03390_001, GSMUA_Achr11G03430_001, GSMUA_Achr11G03450_001, GSMUA_Achr11G03500_001, GSMUA_Achr11G03590_001, GSMUA_Achr11G03670_001, GSMUA_Achr11G03690_001, GSMUA_Achr11G03710_001, GSMUA_Achr11G03720_001, GSMUA_Achr11G03730_001, GSMUA_Achr11G03800_001, GSMUA_Achr11G03910_001, GSMUA_Achr11G04110_001, GSMUA_Achr11G04170_001, GSMUA_Achr11G04280_001, GSMUA_Achr11G04440_001, GSMUA_Achr11G04450_001, GSMUA_Achr11G04660_001, GSMUA_Achr11G04750_001, GSMUA_Achr11G04810_001, GSMUA_Achr11G04820_001, GSMUA_Achr11G04990_001,
GSMUA_Achr11G05010_001, GSMUA_Achr11G05030_001, GSMUA_Achr11G05060_001, GSMUA_Achr11G05090_001, GSMUA_Achr11G05100_001, GSMUA_Achr11G05170_001, GSMUA_Achr11G05200_001, GSMUA_Achr11G05280_001, GSMUA_Achr11G05300_001, GSMUA_Achr11G05340_001, GSMUA_Achr11G05350_001, GSMUA_Achr11G05520_001, GSMUA_Achr11G05690_001, GSMUA_Achr11G05840_001, GSMUA_Achr11G05890_001, GSMUA_Achr11G05990_001, GSMUA_Achr11G06070_001, GSMUA_Achr11G06080_001, GSMUA_Achr11G06180_001, GSMUA_Achr11G06272_001, GSMUA_Achr11G06292_001, GSMUA_Achr11G06300_001, GSMUA_Achr11G06310_001, GSMUA_Achr11G06390_001, GSMUA_Achr11G06460_001,
GSMUA_Achr11G06540_001, GSMUA_Achr11G06550_001, GSMUA_Achr11G06640_001, GSMUA_Achr11G06650_001, GSMUA_Achr11G06730_001, GSMUA_Achr11G06800_001, GSMUA_Achr11G06940_001, GSMUA_Achr11G06950_001, GSMUA_Achr11G06960_001, GSMUA_Achr11G07050_001, GSMUA_Achr11G07160_001, GSMUA_Achr11G07290_001, GSMUA_Achr11G07310_001, GSMUA_Achr11G07370_001, GSMUA_Achr11G07410_001, GSMUA_Achr11G07480_001, GSMUA_Achr11G07590_001, GSMUA_Achr11G07630_001, GSMUA_Achr11G07650_001, GSMUA_Achr11G07670_001, GSMUA_Achr11G07680_001, GSMUA_Achr11G07700_001, GSMUA_Achr11G07710_001, GSMUA_Achr11G07750_001, GSMUA_Achr11G07840_001,
GSMUA_Achr11G07852_001, GSMUA_Achr11G08020_001, GSMUA_Achr11G08050_001, GSMUA_Achr11G08140_001, GSMUA_Achr11G08160_001, GSMUA_Achr11G08360_001, GSMUA_Achr11G08500_001, GSMUA_Achr11G08590_001, GSMUA_Achr11G08640_001, GSMUA_Achr11G08710_001, GSMUA_Achr11G08760_001, GSMUA_Achr11G08810_001, GSMUA_Achr11G08820_001, GSMUA_Achr11G08830_001, GSMUA_Achr11G08970_001, GSMUA_Achr11G09080_001, GSMUA_Achr11G09220_001, GSMUA_Achr11G09260_001, GSMUA_Achr11G09300_001, GSMUA_Achr11G09320_001, GSMUA_Achr11G09380_001, GSMUA_Achr11G09470_001, GSMUA_Achr11G09610_001, GSMUA_Achr11G09740_001, GSMUA_Achr11G09760_001,
GSMUA_Achr11G09770_001, GSMUA_Achr11G09870_001, GSMUA_Achr11G09900_001, GSMUA_Achr11G09920_001, GSMUA_Achr11G10180_001, GSMUA_Achr11G10220_001, GSMUA_Achr11G10370_001, GSMUA_Achr11G10550_001, GSMUA_Achr11G10670_001, GSMUA_Achr11G10680_001, GSMUA_Achr11G10720_001, GSMUA_Achr11G10740_001, GSMUA_Achr11G10760_001, GSMUA_Achr11G10780_001, GSMUA_Achr11G10880_001, GSMUA_Achr11G10950_001, GSMUA_Achr11G11010_001, GSMUA_Achr11G11020_001, GSMUA_Achr11G11100_001, GSMUA_Achr11G11120_001, GSMUA_Achr11G11190_001, GSMUA_Achr11G11220_001, GSMUA_Achr11G11250_001, GSMUA_Achr11G11640_001, GSMUA_Achr11G11670_001,
GSMUA_Achr11G11690_001, GSMUA_Achr11G11720_001, GSMUA_Achr11G11820_001, GSMUA_Achr11G11910_001, GSMUA_Achr11G11930_001, GSMUA_Achr11G12060_001, GSMUA_Achr11G12100_001, GSMUA_Achr11G12170_001, GSMUA_Achr11G12180_001, GSMUA_Achr11G12260_001, GSMUA_Achr11G12400_001, GSMUA_Achr11G12420_001, GSMUA_Achr11G12450_001, GSMUA_Achr11G12480_001, GSMUA_Achr11G12660_001, GSMUA_Achr11G12670_001, GSMUA_Achr11G12680_001, GSMUA_Achr11G12770_001, GSMUA_Achr11G12780_001, GSMUA_Achr11G12800_001, GSMUA_Achr11G12850_001, GSMUA_Achr11G12860_001, GSMUA_Achr11G12960_001, GSMUA_Achr11G13000_001, GSMUA_Achr11G13030_001,
GSMUA_Achr11G13090_001, GSMUA_Achr11G13100_001, GSMUA_Achr11G13430_001, GSMUA_Achr11G13440_001, GSMUA_Achr11G13490_001, GSMUA_Achr11G13500_001, GSMUA_Achr11G13510_001, GSMUA_Achr11G13600_001, GSMUA_Achr11G13610_001, GSMUA_Achr11G13770_001, GSMUA_Achr11G13790_001, GSMUA_Achr11G13820_001, GSMUA_Achr11G13840_001, GSMUA_Achr11G13860_001, GSMUA_Achr11G13870_001, GSMUA_Achr11G13910_001, GSMUA_Achr11G14010_001, GSMUA_Achr11G14020_001, GSMUA_Achr11G14040_001, GSMUA_Achr11G14050_001, GSMUA_Achr11G14110_001, GSMUA_Achr11G14130_001, GSMUA_Achr11G14160_001, GSMUA_Achr11G14290_001, GSMUA_Achr11G14300_001,
GSMUA_Achr11G14380_001, GSMUA_Achr11G14400_001, GSMUA_Achr11G14640_001, GSMUA_Achr11G14660_001, GSMUA_Achr11G14682_001, GSMUA_Achr11G14710_001, GSMUA_Achr11G14750_001, GSMUA_Achr11G14810_001, GSMUA_Achr11G14960_001, GSMUA_Achr11G15000_001, GSMUA_Achr11G15210_001, GSMUA_Achr11G15400_001, GSMUA_Achr11G15490_001, GSMUA_Achr11G15710_001, GSMUA_Achr11G15790_001, GSMUA_Achr11G15810_001, GSMUA_Achr11G15860_001, GSMUA_Achr11G15870_001, GSMUA_Achr11G16110_001, GSMUA_Achr11G16300_001, GSMUA_Achr11G16320_001, GSMUA_Achr11G16330_001, GSMUA_Achr11G16390_001, GSMUA_Achr11G16490_001, GSMUA_Achr11G16580_001,
GSMUA_Achr11G16630_001, GSMUA_Achr11G16670_001, GSMUA_Achr11G16930_001, GSMUA_Achr11G17020_001, GSMUA_Achr11G17110_001, GSMUA_Achr11G17150_001, GSMUA_Achr11G17230_001, GSMUA_Achr11G17240_001, GSMUA_Achr11G17290_001, GSMUA_Achr11G17370_001, GSMUA_Achr11G17420_001, GSMUA_Achr11G17430_001, GSMUA_Achr11G17500_001, GSMUA_Achr11G17520_001, GSMUA_Achr11G17630_001, GSMUA_Achr11G17750_001, GSMUA_Achr11G17830_001, GSMUA_Achr11G17850_001, GSMUA_Achr11G17860_001, GSMUA_Achr11G17880_001, GSMUA_Achr11G17890_001, GSMUA_Achr11G17970_001, GSMUA_Achr11G18080_001, GSMUA_Achr11G18220_001, GSMUA_Achr11G18230_001,
GSMUA_Achr11G18310_001, GSMUA_Achr11G18320_001, GSMUA_Achr11G18360_001, GSMUA_Achr11G18480_001, GSMUA_Achr11G18540_001, GSMUA_Achr11G18590_001, GSMUA_Achr11G18610_001, GSMUA_Achr11G18650_001, GSMUA_Achr11G18690_001, GSMUA_Achr11G18760_001, GSMUA_Achr11G18870_001, GSMUA_Achr11G18900_001, GSMUA_Achr11G19030_001, GSMUA_Achr11G19050_001, GSMUA_Achr11G19160_001, GSMUA_Achr11G19450_001, GSMUA_Achr11G19470_001, GSMUA_Achr11G19520_001, GSMUA_Achr11G19550_001, GSMUA_Achr11G19610_001, GSMUA_Achr11G19810_001, GSMUA_Achr11G19910_001, GSMUA_Achr11G19950_001, GSMUA_Achr11G20040_001, GSMUA_Achr11G20360_001,
GSMUA_Achr11G20380_001, GSMUA_Achr11G20500_001, GSMUA_Achr11G20510_001, GSMUA_Achr11G20600_001, GSMUA_Achr11G20620_001, GSMUA_Achr11G20650_001, GSMUA_Achr11G20720_001, GSMUA_Achr11G20800_001, GSMUA_Achr11G20810_001, GSMUA_Achr11G20840_001, GSMUA_Achr11G20850_001, GSMUA_Achr11G20910_001, GSMUA_Achr11G20990_001, GSMUA_Achr11G21000_001, GSMUA_Achr11G21130_001, GSMUA_Achr11G21360_001, GSMUA_Achr11G21390_001, GSMUA_Achr11G21410_001, GSMUA_Achr11G21490_001, GSMUA_Achr11G21550_001, GSMUA_Achr11G21590_001, GSMUA_Achr11G21600_001, GSMUA_Achr11G21620_001, GSMUA_Achr11G21660_001, GSMUA_Achr11G21690_001,
GSMUA_Achr11G21710_001, GSMUA_Achr11G21790_001, GSMUA_Achr11G21800_001, GSMUA_Achr11G21880_001, GSMUA_Achr11G21890_001, GSMUA_Achr11G21920_001, GSMUA_Achr11G22030_001, GSMUA_Achr11G22070_001, GSMUA_Achr11G22260_001, GSMUA_Achr11G22280_001, GSMUA_Achr11G22330_001, GSMUA_Achr11G22340_001, GSMUA_Achr11G22360_001, GSMUA_Achr11G22420_001, GSMUA_Achr11G22450_001, GSMUA_Achr11G22700_001, GSMUA_Achr11G22830_001, GSMUA_Achr11G22880_001, GSMUA_Achr11G22890_001, GSMUA_Achr11G22910_001, GSMUA_Achr11G22960_001, GSMUA_Achr11G22970_001, GSMUA_Achr11G22990_001, GSMUA_Achr11G23030_001, GSMUA_Achr11G23060_001,
GSMUA_Achr11G23070_001, GSMUA_Achr11G23140_001, GSMUA_Achr11G23340_001, GSMUA_Achr11G23360_001, GSMUA_Achr11G23400_001, GSMUA_Achr11G23480_001, GSMUA_Achr11G23520_001, GSMUA_Achr11G23720_001, GSMUA_Achr11G23800_001, GSMUA_Achr11G23820_001, GSMUA_Achr11G23870_001, GSMUA_Achr11G23890_001, GSMUA_Achr11G23900_001, GSMUA_Achr11G24050_001, GSMUA_Achr11G24070_001, GSMUA_Achr11G24140_001, GSMUA_Achr11G24210_001, GSMUA_Achr11G24230_001, GSMUA_Achr11G24250_001, GSMUA_Achr11G24320_001, GSMUA_Achr11G24490_001, GSMUA_Achr11G24640_001, GSMUA_Achr11G24670_001, GSMUA_Achr11G24700_001, GSMUA_Achr11G24720_001,
GSMUA_Achr11G24730_001, GSMUA_Achr11G24950_001, GSMUA_Achr11G24990_001, GSMUA_Achr11G25090_001, GSMUA_Achr11G25210_001, GSMUA_Achr11G25230_001, GSMUA_Achr11G25280_001, GSMUA_Achr11G25290_001, GSMUA_Achr11G25450_001, GSMUA_Achr11G25470_001, GSMUA_Achr11G25570_001, GSMUA_Achr11G25580_001, GSMUA_Achr11G25630_001, GSMUA_Achr11G25640_001, GSMUA_Achr11G25680_001, GSMUA_Achr11G25690_001, GSMUA_Achr11G25750_001, GSMUA_Achr11G25790_001, GSMUA_Achr11G25870_001, GSMUA_Achr11G25952_001, GSMUA_Achr11G26040_001, GSMUA_Achr11G26220_001, GSMUA_Achr11G26410_001, GSMUA_Achr11G26500_001, GSMUA_Achr11G26550_001,
GSMUA_Achr11G26690_001, GSMUA_Achr11G26780_001, GSMUA_Achr1G00030_001, GSMUA_Achr1G00032_001, GSMUA_Achr1G00140_001, GSMUA_Achr1G00150_001, GSMUA_Achr1G00190_001, GSMUA_Achr1G00300_001, GSMUA_Achr1G00340_001, GSMUA_Achr1G00380_001, GSMUA_Achr1G00440_001, GSMUA_Achr1G00450_001, GSMUA_Achr1G00500_001, GSMUA_Achr1G00520_001, GSMUA_Achr1G00530_001, GSMUA_Achr1G00600_001, GSMUA_Achr1G00630_001, GSMUA_Achr1G00870_001, GSMUA_Achr1G01030_001, GSMUA_Achr1G01050_001, GSMUA_Achr1G01130_001, GSMUA_Achr1G01280_001, GSMUA_Achr1G01290_001, GSMUA_Achr1G01460_001, GSMUA_Achr1G01560_001,
GSMUA_Achr1G01610_001, GSMUA_Achr1G01720_001, GSMUA_Achr1G01950_001, GSMUA_Achr1G02350_001, GSMUA_Achr1G02430_001, GSMUA_Achr1G02520_001, GSMUA_Achr1G02610_001, GSMUA_Achr1G02620_001, GSMUA_Achr1G02660_001, GSMUA_Achr1G02750_001, GSMUA_Achr1G02870_001, GSMUA_Achr1G02910_001, GSMUA_Achr1G03060_001, GSMUA_Achr1G03110_001, GSMUA_Achr1G03200_001, GSMUA_Achr1G03210_001, GSMUA_Achr1G03220_001, GSMUA_Achr1G03250_001, GSMUA_Achr1G03280_001, GSMUA_Achr1G03290_001, GSMUA_Achr1G03520_001, GSMUA_Achr1G03530_001, GSMUA_Achr1G03560_001, GSMUA_Achr1G03640_001, GSMUA_Achr1G03670_001,
GSMUA_Achr1G03720_001, GSMUA_Achr1G03780_001, GSMUA_Achr1G03890_001, GSMUA_Achr1G04020_001, GSMUA_Achr1G04080_001, GSMUA_Achr1G04170_001, GSMUA_Achr1G04230_001, GSMUA_Achr1G04320_001, GSMUA_Achr1G04330_001, GSMUA_Achr1G04390_001, GSMUA_Achr1G04500_001, GSMUA_Achr1G04510_001, GSMUA_Achr1G04610_001, GSMUA_Achr1G04720_001, GSMUA_Achr1G04750_001, GSMUA_Achr1G04780_001, GSMUA_Achr1G04800_001, GSMUA_Achr1G04950_001, GSMUA_Achr1G05090_001, GSMUA_Achr1G05120_001, GSMUA_Achr1G05160_001, GSMUA_Achr1G05170_001, GSMUA_Achr1G05280_001, GSMUA_Achr1G05360_001, GSMUA_Achr1G05380_001,
GSMUA_Achr1G05400_001, GSMUA_Achr1G05460_001, GSMUA_Achr1G05490_001, GSMUA_Achr1G05500_001, GSMUA_Achr1G05510_001, GSMUA_Achr1G05520_001, GSMUA_Achr1G05600_001, GSMUA_Achr1G05800_001, GSMUA_Achr1G05810_001, GSMUA_Achr1G05840_001, GSMUA_Achr1G05920_001, GSMUA_Achr1G05940_001, GSMUA_Achr1G06010_001, GSMUA_Achr1G06050_001, GSMUA_Achr1G06090_001, GSMUA_Achr1G06180_001, GSMUA_Achr1G06360_001, GSMUA_Achr1G06370_001, GSMUA_Achr1G06380_001, GSMUA_Achr1G06410_001, GSMUA_Achr1G06440_001, GSMUA_Achr1G06500_001, GSMUA_Achr1G06510_001, GSMUA_Achr1G06520_001, GSMUA_Achr1G06540_001,
GSMUA_Achr1G06590_001, GSMUA_Achr1G06700_001, GSMUA_Achr1G06710_001, GSMUA_Achr1G06860_001, GSMUA_Achr1G06870_001, GSMUA_Achr1G06940_001, GSMUA_Achr1G06990_001, GSMUA_Achr1G07010_001, GSMUA_Achr1G07110_001, GSMUA_Achr1G07150_001, GSMUA_Achr1G07160_001, GSMUA_Achr1G07170_001, GSMUA_Achr1G07180_001, GSMUA_Achr1G07220_001, GSMUA_Achr1G07230_001, GSMUA_Achr1G07250_001, GSMUA_Achr1G07350_001, GSMUA_Achr1G07670_001, GSMUA_Achr1G07750_001, GSMUA_Achr1G07770_001, GSMUA_Achr1G07830_001, GSMUA_Achr1G07850_001, GSMUA_Achr1G07870_001, GSMUA_Achr1G07920_001, GSMUA_Achr1G08090_001,
GSMUA_Achr1G08150_001, GSMUA_Achr1G08160_001, GSMUA_Achr1G08200_001, GSMUA_Achr1G08310_001, GSMUA_Achr1G08350_001, GSMUA_Achr1G08410_001, GSMUA_Achr1G08420_001, GSMUA_Achr1G08430_001, GSMUA_Achr1G08610_001, GSMUA_Achr1G08660_001, GSMUA_Achr1G08680_001, GSMUA_Achr1G08820_001, GSMUA_Achr1G08850_001, GSMUA_Achr1G08880_001, GSMUA_Achr1G08920_001, GSMUA_Achr1G08970_001, GSMUA_Achr1G09000_001, GSMUA_Achr1G09050_001, GSMUA_Achr1G09080_001, GSMUA_Achr1G09340_001, GSMUA_Achr1G09390_001, GSMUA_Achr1G09400_001, GSMUA_Achr1G09430_001, GSMUA_Achr1G09530_001, GSMUA_Achr1G09540_001,
GSMUA_Achr1G09700_001, GSMUA_Achr1G09740_001, GSMUA_Achr1G09770_001, GSMUA_Achr1G09800_001, GSMUA_Achr1G09830_001, GSMUA_Achr1G09840_001, GSMUA_Achr1G09980_001, GSMUA_Achr1G10050_001, GSMUA_Achr1G10100_001, GSMUA_Achr1G10150_001, GSMUA_Achr1G10370_001, GSMUA_Achr1G10400_001, GSMUA_Achr1G10500_001, GSMUA_Achr1G10690_001, GSMUA_Achr1G10890_001, GSMUA_Achr1G10950_001, GSMUA_Achr1G11050_001, GSMUA_Achr1G11090_001, GSMUA_Achr1G11150_001, GSMUA_Achr1G11160_001, GSMUA_Achr1G11170_001, GSMUA_Achr1G11200_001, GSMUA_Achr1G11390_001, GSMUA_Achr1G11400_001, GSMUA_Achr1G11410_001,
GSMUA_Achr1G11470_001, GSMUA_Achr1G11500_001, GSMUA_Achr1G11510_001, GSMUA_Achr1G11520_001, GSMUA_Achr1G11530_001, GSMUA_Achr1G11540_001, GSMUA_Achr1G11550_001, GSMUA_Achr1G11570_001, GSMUA_Achr1G11620_001, GSMUA_Achr1G11660_001, GSMUA_Achr1G11710_001, GSMUA_Achr1G11720_001, GSMUA_Achr1G11850_001, GSMUA_Achr1G11860_001, GSMUA_Achr1G11940_001, GSMUA_Achr1G11950_001, GSMUA_Achr1G12030_001, GSMUA_Achr1G12040_001, GSMUA_Achr1G12160_001, GSMUA_Achr1G12180_001, GSMUA_Achr1G12210_001, GSMUA_Achr1G12310_001, GSMUA_Achr1G12430_001, GSMUA_Achr1G12600_001, GSMUA_Achr1G12670_001,
GSMUA_Achr1G12800_001, GSMUA_Achr1G12860_001, GSMUA_Achr1G12890_001, GSMUA_Achr1G12900_001, GSMUA_Achr1G12910_001, GSMUA_Achr1G13000_001, GSMUA_Achr1G13010_001, GSMUA_Achr1G13240_001, GSMUA_Achr1G13420_001, GSMUA_Achr1G13460_001, GSMUA_Achr1G13650_001, GSMUA_Achr1G13660_001, GSMUA_Achr1G13930_001, GSMUA_Achr1G14050_001, GSMUA_Achr1G14090_001, GSMUA_Achr1G14210_001, GSMUA_Achr1G14240_001, GSMUA_Achr1G14310_001, GSMUA_Achr1G14430_001, GSMUA_Achr1G14490_001, GSMUA_Achr1G14520_001, GSMUA_Achr1G14540_001, GSMUA_Achr1G14560_001, GSMUA_Achr1G14680_001, GSMUA_Achr1G14730_001,
GSMUA_Achr1G14760_001, GSMUA_Achr1G14920_001, GSMUA_Achr1G14940_001, GSMUA_Achr1G14990_001, GSMUA_Achr1G15040_001, GSMUA_Achr1G15060_001, GSMUA_Achr1G15080_001, GSMUA_Achr1G15230_001, GSMUA_Achr1G15330_001, GSMUA_Achr1G15490_001, GSMUA_Achr1G15560_001, GSMUA_Achr1G15600_001, GSMUA_Achr1G15620_001, GSMUA_Achr1G15650_001, GSMUA_Achr1G15720_001, GSMUA_Achr1G15730_001, GSMUA_Achr1G15740_001, GSMUA_Achr1G15790_001, GSMUA_Achr1G15850_001, GSMUA_Achr1G15880_001, GSMUA_Achr1G15920_001, GSMUA_Achr1G15950_001, GSMUA_Achr1G15980_001, GSMUA_Achr1G15990_001, GSMUA_Achr1G16040_001,
GSMUA_Achr1G16070_001, GSMUA_Achr1G16210_001, GSMUA_Achr1G16252_001, GSMUA_Achr1G16310_001, GSMUA_Achr1G16350_001, GSMUA_Achr1G16650_001, GSMUA_Achr1G16660_001, GSMUA_Achr1G16810_001, GSMUA_Achr1G16820_001, GSMUA_Achr1G17030_001, GSMUA_Achr1G17080_001, GSMUA_Achr1G17370_001, GSMUA_Achr1G17440_001, GSMUA_Achr1G17460_001, GSMUA_Achr1G17520_001, GSMUA_Achr1G17590_001, GSMUA_Achr1G17680_001, GSMUA_Achr1G17740_001, GSMUA_Achr1G17790_001, GSMUA_Achr1G17830_001, GSMUA_Achr1G17840_001, GSMUA_Achr1G17900_001, GSMUA_Achr1G17910_001, GSMUA_Achr1G17920_001, GSMUA_Achr1G17980_001,
GSMUA_Achr1G18240_001, GSMUA_Achr1G18260_001, GSMUA_Achr1G18330_001, GSMUA_Achr1G18410_001, GSMUA_Achr1G18440_001, GSMUA_Achr1G18570_001, GSMUA_Achr1G18650_001, GSMUA_Achr1G18662_001, GSMUA_Achr1G18690_001, GSMUA_Achr1G18730_001, GSMUA_Achr1G18780_001, GSMUA_Achr1G18790_001, GSMUA_Achr1G18880_001, GSMUA_Achr1G18940_001, GSMUA_Achr1G19100_001, GSMUA_Achr1G19110_001, GSMUA_Achr1G19170_001, GSMUA_Achr1G19270_001, GSMUA_Achr1G19420_001, GSMUA_Achr1G19430_001, GSMUA_Achr1G19520_001, GSMUA_Achr1G19630_001, GSMUA_Achr1G19670_001, GSMUA_Achr1G19690_001, GSMUA_Achr1G19790_001,
GSMUA_Achr1G19810_001, GSMUA_Achr1G19840_001, GSMUA_Achr1G19870_001, GSMUA_Achr1G19890_001, GSMUA_Achr1G19930_001, GSMUA_Achr1G20000_001, GSMUA_Achr1G20110_001, GSMUA_Achr1G20220_001, GSMUA_Achr1G20410_001, GSMUA_Achr1G20580_001, GSMUA_Achr1G20600_001, GSMUA_Achr1G20610_001, GSMUA_Achr1G20630_001, GSMUA_Achr1G20740_001, GSMUA_Achr1G20760_001, GSMUA_Achr1G20930_001, GSMUA_Achr1G20960_001, GSMUA_Achr1G21040_001, GSMUA_Achr1G21210_001, GSMUA_Achr1G21280_001, GSMUA_Achr1G21290_001, GSMUA_Achr1G21300_001, GSMUA_Achr1G21390_001, GSMUA_Achr1G21520_001, GSMUA_Achr1G21580_001,
GSMUA_Achr1G21590_001, GSMUA_Achr1G21750_001, GSMUA_Achr1G21820_001, GSMUA_Achr1G21830_001, GSMUA_Achr1G21970_001, GSMUA_Achr1G22010_001, GSMUA_Achr1G22050_001, GSMUA_Achr1G22130_001, GSMUA_Achr1G22210_001, GSMUA_Achr1G22220_001, GSMUA_Achr1G22300_001, GSMUA_Achr1G22450_001, GSMUA_Achr1G22500_001, GSMUA_Achr1G22520_001, GSMUA_Achr1G22560_001, GSMUA_Achr1G22600_001, GSMUA_Achr1G22700_001, GSMUA_Achr1G22790_001, GSMUA_Achr1G22830_001, GSMUA_Achr1G22860_001, GSMUA_Achr1G22870_001, GSMUA_Achr1G22900_001, GSMUA_Achr1G22950_001, GSMUA_Achr1G23030_001, GSMUA_Achr1G23070_001,
GSMUA_Achr1G23200_001, GSMUA_Achr1G23250_001, GSMUA_Achr1G23260_001, GSMUA_Achr1G23330_001, GSMUA_Achr1G23360_001, GSMUA_Achr1G23430_001, GSMUA_Achr1G23540_001, GSMUA_Achr1G23550_001, GSMUA_Achr1G23580_001, GSMUA_Achr1G23840_001, GSMUA_Achr1G23850_001, GSMUA_Achr1G23890_001, GSMUA_Achr1G23930_001, GSMUA_Achr1G24140_001, GSMUA_Achr1G24170_001, GSMUA_Achr1G24190_001, GSMUA_Achr1G24270_001, GSMUA_Achr1G24330_001, GSMUA_Achr1G24400_001, GSMUA_Achr1G24480_001, GSMUA_Achr1G24700_001, GSMUA_Achr1G24720_001, GSMUA_Achr1G24850_001, GSMUA_Achr1G24930_001, GSMUA_Achr1G24940_001
